Iron uptake and transport in root vascular system

Organism: Chenopodium quinoa
Source: Plant Reactome R-CQI-9025727; GO: iron ion transport (GO:0006826)

Inferred computationally, by protein orthology, from the curated rice pathway; names of forms and residue numbers follow that pathway's proteins.

Part of: Response to iron deficiency

Steps (the source gives no order; links and order are inferred where one step's product is used by another), forming a cycle whose starting point here is arbitrary:

Reaction 1: Fe(III)-DMA influx through YSL15 membrane transporter
Inputs: Fe(III)-DMA [extracellular region]
Outputs: Fe(III)-DMA [cytosol]
Where:
  Fe(III)-DMA = complex of 2'-deoxymugineic acid, Fe3+
Leads to: step 2

Reaction 2: Export of Fe(III)-DMA from xylem cell to extracellular space
Inputs: Fe(III)-DMA [cytosol]
Outputs: Fe(III)-DMA [extracellular region]
Leads to: step 1, step 3, step 4

Reaction 3: Fe(III)-DMA influx through YSL16 membrane transporter
Inputs: Fe(III)-DMA [extracellular region]
Outputs: Fe(III)-DMA [cytosol]
Catalyst: Homologues of YSL15 [plasma membrane], iron chelate transmembrane transporter activity
Where:
  Homologues of YSL15 = any of LOC110722764, LOC110738867, LOC110728150, LOC110732296, LOC110738868, LOC110722763, LOC110732298, LOC110728139
Leads to: step 2

Reaction 4: Import of Fe(III)-DMA from extracellular space to phloem cell
Inputs: Fe(III)-DMA [extracellular region]
Outputs: Fe(III)-DMA [cytosol]
Leads to: step 2

Reaction 5: Export of Fe(II)-NA from xylem cell to extracellular space
Inputs: Fe(II)-NA [cytosol]
Outputs: Fe(II)-NA [extracellular region]
Where:
  Fe(II)-NA = complex of nicotianamine, Fe2+
  nicotianamine = (S,S,S)-nicotianamine
Leads to: step 6

Reaction 6: Import of Fe(II)-NA from extracelluar space to phloem cell
Inputs: Fe(II)-NA [extracellular region]
Outputs: Fe(II)-NA [cytosol]
Catalyst: Homologues of YSL15 [plasma membrane], iron-nicotianamine transmembrane transporter activity
Leads to: step 5

Reaction 7: DMA efflux mediated by TOM1
Inputs: 2'-deoxymugineic acid [cytosol]
Outputs: 2'-deoxymugineic acid [extracellular region]
Catalyst: Homologues of TOM2 [plasma membrane], transmembrane transporter activity
Where:
  Homologues of TOM2 = any of LOC110714878, LOC110706356, LOC110711641, LOC110682659

Reaction 8: Fe(II) influx through IRT1 membrane transporter
Inputs: Fe2+ [extracellular region]
Outputs: Fe2+ [cytosol]

Reaction 9: Fe(II) influx through IRT2 membrane transporter
Inputs: Fe2+ [extracellular region]
Outputs: Fe2+ [cytosol]
Catalyst: Homologues of IRT1 [plasma membrane], zinc ion transmembrane transporter activity
Where:
  Homologues of IRT1 = any of AUR62021038, LOC110693611, LOC110706726, LOC110706727, LOC110711554

Reaction 10: Fe(II) influx through NRAMP1 membrane transporter
Inputs: Fe2+ [extracellular region]
Outputs: Fe2+ [cytosol]
Catalyst: Homologues of NRAMP1 [plasma membrane], iron ion transmembrane transporter activity
Where:
  Homologues of NRAMP1 = any of LOC110732672, LOC110692818, LOC110692871

Reaction 11: Export of Fe(II) from xylem cell to extracellular space
Inputs: Fe2+ [cytosol]
Outputs: Fe2+ [extracellular region]

Reaction 12: Import of Fe(II) from extracellular space to phloem cell
Inputs: Fe2+ [extracellular region]
Outputs: Fe2+ [cytosol]
Catalyst: Homologues of IRT1 [plasma membrane], zinc ion transmembrane transporter activity

Reaction 13: DMA efflux mediated by TOM2
Inputs: 2'-deoxymugineic acid [cytosol]
Outputs: 2'-deoxymugineic acid [extracellular region]
Catalyst: Homologues of TOM2 [plasma membrane], transmembrane transporter activity

Members (20): AUR62021038, LOC110682659, LOC110692818, LOC110692871, LOC110693611, LOC110706356, LOC110706726, LOC110706727, LOC110711554, LOC110711641, LOC110714878, LOC110722763, LOC110722764, LOC110728139, LOC110728150, LOC110732296, LOC110732298, LOC110732672, LOC110738867, LOC110738868